# RNA processing > pre-mRNA splicing > U2-type-intron-specific major spliceosome > U5 small nuclear ribonucleoprotein particle (snRNP) > protein factor (PRPF8/SUS2)

Organism: Davidia involucrata
Source: MapMan bin assignment (PLAZA 5.0)

Genes assigned to this bin (3):
- Dinv30609
- Dinv30610
- Dinv38126

Identifier: 16.2.1.4.4
Parent bin: RNA processing > pre-mRNA splicing > U2-type-intron-specific major spliceosome > U5 small nuclear ribonucleoprotein particle (snRNP)
